Organism: Cucumis sativus
Source: MapMan bin assignment (MapMan store resource 536)

Genes assigned to this bin (1):
- csav3_1g036620

MapMan bin: Protein translocation > mitochondrion > inner mitochondrion membrane TIM22 insertion system > component Tim22
Identifier: 23.2.4.1
Parent bin: Protein translocation > mitochondrion > inner mitochondrion membrane TIM22 insertion system
